Organism: Chitinophaga rupis. Proteins placed by automatic annotation (unreviewed entries).

Sub-pathway: S-adenosyl-L-methionine from L-methionine
Step 1 of 1: methionine adenosyltransferase (EC 2.5.1.6). Genes: metK (SAMN04488505_105367, A0A1H8AC71)
  L-methionine + ATP + H2O = S-adenosyl-L-methionine + phosphate + diphosphate [RHEA:21080]

Pathway: S-adenosyl-L-methionine biosynthesis (amino-acid biosynthesis) in Chitinophaga rupis.
